N(7)-methylguanine-tRNA biosynthesis in Trichinella patagoniensis

Class: tRNA modification. Proteins placed by automatic annotation (unreviewed entries).

Member: tRNA (guanine(46)-N(7))-methyltransferase (EC 2.1.1.33). Genes: Mettl1 (T12_3411, A0A0V0ZPQ7)
  guanosine(46) in tRNA + S-adenosyl-L-methionine = N(7)-methylguanosine(46) in tRNA + S-adenosyl-L-homocysteine [RHEA:42708]
Other members. Genes: WDR4 (T12_5783, A0A0V0ZT98)
